One subsystem of EMBL GEMs Thermoanaerobacter uzonensis DSM 18761, a genome-scale metabolic model of Thermoanaerobacter uzonensis DSM 18761: 4 reactions and 1 gene.
The model file names no subsystems; reactions are grouped by the subsystem or pathway that their identifiers have in BiGG, VMH, KEGG or MetaCyc, so a group may be only a fragment of its pathway.

1. Alpha-glucuronidase, de-branching xylan
   H2O + Xylan (4 backbone units, 1 glcur side chain) <-> D-Glucuronate + Xylotetraose  (cytosol)

2. Exo-xylosidase
   3 H2O + Xylotetraose <-> 4 D-Xylose  (cytosol)
   Genes: WP_072966532.1

3. Exo-xylosidase
   2 H2O + Xylotriose <-> 3 D-Xylose  (cytosol)
   Genes: WP_072966532.1

4. Exo-xylosidase
   H2O + Xylobiose <-> 2 D-Xylose  (cytosol)
   Genes: WP_072966532.1

Subsystem: Xylan Metabolism